One subsystem of Hypericibacter-adhaerens (paromita98/RECONSTRUCTION-OF-GENOME-SCALE-METABOLIC-MODEL), a genome-scale metabolic model of Hypericibacter adhaerens: 51 reactions and 1 gene.

reaction | equation | compartment | EC | gene rule | PMID
sn-Glycerol-3-phosphate:NAD+ 2-oxidoreductase | H+ + NADH + Glycerone-phosphate => NAD + Glycerol-3-phosphate | cytosol | 1.1.1.94 | NZ_CP042582_1_5741776_5740808 | -
Acyl-CoA:sn-glycerol-3-phosphate 2-O-acyltransferase | Glycerol-3-phosphate + Acyl-CoA => CoA + 2-Acyl-sn-glycerol 3-phosphate | cytosol | 2.3.1.15 | - | -
Acyl-CoA:2-acyl-sn-glycerol-3-phosphate O-acyltransferase | Acyl-CoA + 2-Acyl-sn-glycerol 3-phosphate => H+ + CoA + 1,2-diacyl-sn-glycerol 3-phosphate | cytosol | 2.3.1.51 | - | -
CTP:phosphatidate cytidyltransferase | CTP + 1,2-diacyl-sn-glycerol 3-phosphate <=> PPi + H+ + CDP-diacylglycerol | cytosol | 2.7.7.41 | - | -
glycerol-3-phosphate acyltransferase (C12:0) | Glycerol-3-phosphate + Dodecanoyl-ACP => ACP + 1-dodecanoyl-sn-glycerol 3-phosphate | cytosol | 2.3.1.15 | - | -
1-tetradecanoyl-sn-glycerol 3-phosphate O-acyltransferase (n-C14:0) | H+ + Myristoyl-ACP + 1-tetradecanoyl-sn-glycerol 3-phosphate <=> ACP + 1,2-ditetradecanoyl-sn-glycerol 3-phosphate | cytosol | 2.3.1.51 | - | -
glycerol-3-phosphate acyltransferase (C14:0) | Glycerol-3-phosphate + Myristoyl-ACP <=> ACP + 1-tetradecanoyl-sn-glycerol 3-phosphate | cytosol | 2.3.1.15 | - | -
myristoyl-1-acylglycerol-3-phosphate O-acyltransferase | H+ + Myristoyl-CoA + 1-tetradecanoyl-sn-glycerol 3-phosphate => CoA + 1,2-ditetradecanoyl-sn-glycerol 3-phosphate | cytosol | 2.3.1.51 | - | -
CDP-diacylglycerol synthetase (n-C14:0) | CTP + 1,2-ditetradecanoyl-sn-glycerol 3-phosphate => PPi + H+ + CDP-1,2-ditetradecanoylglycerol | cytosol | 2.7.7.41 | - | -
1-tetradecanoyl-sn-glycerol 3-phosphate O-acyltransferase (n-C12:0) | H+ + Dodecanoyl-ACP + 1-dodecanoyl-sn-glycerol 3-phosphate => ACP + 1,2-didodecanoyl-sn-glycerol 3-phosphate | cytosol | 2.3.1.51 | - | -
CDP-diacylglycerol synthetase (n-C12:0) | CTP + 1,2-didodecanoyl-sn-glycerol 3-phosphate => PPi + H+ + CDP-1,2-didodecanoylglycerol | cytosol | 2.7.7.41 | - | -
glycerol-3-phosphate acyltransferase (C14:1) | H+ + Glycerol-3-phosphate + Tetradecenoyl-ACP => ACP + 1-tetradec-7-enoyl-sn-glycerol 3-phosphate | cytosol | 2.3.1.15 | - | -
1-tetradec-7-enoyl-sn-glycerol 3-phosphate O-acyltransferase (n-C14:1) | Tetradecenoyl-ACP + 1-tetradec-7-enoyl-sn-glycerol 3-phosphate => ACP + 1,2-ditetradec-7-enoyl-sn-glycerol 3-phosphate | cytosol | 2.3.1.51 | - | -
CDP-diacylglycerol synthetase (n-C14:1) | CTP + 1,2-ditetradec-7-enoyl-sn-glycerol 3-phosphate => PPi + H+ + CDP-1,2-ditetradec-7-enoylglycerol | cytosol | 2.7.7.41 | - | -
glycerol-3-phosphate acyltransferase (C16:0) | H+ + Glycerol-3-phosphate + Palmitoyl-ACP => ACP + 1-hexadecanoyl-sn-glycerol 3-phosphate | cytosol | 2.3.1.15 | - | -
1-hexadecanoyl-sn-glycerol 3-phosphate O-acyltransferase (n-C16:0) | Palmitoyl-ACP + 1-hexadecanoyl-sn-glycerol 3-phosphate => ACP + 1,2-dihexadecanoyl-sn-glycerol 3-phosphate | cytosol | 2.3.1.51 | - | -
CDP-diacylglycerol synthetase (n-C16:0) | CTP + 1,2-dihexadecanoyl-sn-glycerol 3-phosphate => PPi + H+ + CDP-1,2-dihexadecanoylglycerol | cytosol | 2.7.7.41 | - | -
glycerol-3-phosphate: acyl-coa acyltransferase (16:0) | CoA + 1-hexadecanoyl-sn-glycerol 3-phosphate => H+ + Glycerol-3-phosphate + Palmitoyl-CoA | cytosol | 2.3.1.15 | - | -
glycerol-3-phosphate acyltransferase (C16:1) | H+ + Glycerol-3-phosphate + Hexadecenoyl-ACP => ACP + 1-hexadec-9-enoyl-sn-glycerol 3-phosphate | cytosol | 2.3.1.15 | - | -
1-hexadec-7-enoyl-sn-glycerol 3-phosphate O-acyltransferase (n-C16:1) | Hexadecenoyl-ACP + 1-hexadec-9-enoyl-sn-glycerol 3-phosphate => ACP + 1,2-dihexadec-9-enoyl-sn-glycerol 3-phosphate | cytosol | 2.3.1.51 | - | -
CDP-diacylglycerol synthetase (n-C16:1) | CTP + 1,2-dihexadec-9-enoyl-sn-glycerol 3-phosphate => PPi + H+ + CDP-1,2-dihexadec-9-enoylglycerol | cytosol | 2.7.7.41 | - | -
glycerol-3-phosphate acyltransferase (C18:0) | Glycerol-3-phosphate + Octadecanoyl-ACP => ACP + 1-octadecanoyl-sn-glycerol 3-phosphate | cytosol | 2.3.1.15 | - | -
1-octadecanoyl-sn-glycerol 3-phosphate O-acyltransferase (n-C18:0) | H+ + Octadecanoyl-ACP + 1-octadecanoyl-sn-glycerol 3-phosphate => ACP + 1,2-dioctadecanoyl-sn-glycerol 3-phosphate | cytosol | 2.3.1.51 | - | -
CDP-diacylglycerol synthetase (n-C18:0) | CTP + 1,2-dioctadecanoyl-sn-glycerol 3-phosphate => PPi + H+ + CDP-1,2-dioctadecanoylglycerol | cytosol | 2.7.7.41 | - | -
stearoyl-1-acylglycerol-3-phosphate O-acyltransferase | H+ + strcoa + 1-octadecanoyl-sn-glycerol 3-phosphate => CoA + 1,2-dioctadecanoyl-sn-glycerol 3-phosphate | cytosol | 2.3.1.51 | - | -
glycerol-3-phosphate acyltransferase (C18:1) | H+ + Glycerol-3-phosphate + Octadecenoyl-ACP => ACP + 1-octadec-11-enoyl-sn-glycerol 3-phosphate | cytosol | 2.3.1.15 | - | -
1-octadec-7-enoyl-sn-glycerol 3-phosphate O-acyltransferase (n-C18:1) | Octadecenoyl-ACP + 1-octadec-11-enoyl-sn-glycerol 3-phosphate => ACP + 1,2-dioctadec-11-enoyl-sn-glycerol 3-phosphate | cytosol | 2.3.1.51 | - | -
CDP-diacylglycerol synthetase (n-C18:1) | CTP + 1,2-dioctadec-11-enoyl-sn-glycerol 3-phosphate => PPi + H+ + CDP-1,2-dioctadec-11-enoylglycerol | cytosol | 2.7.7.41 | - | -
myristoyl-glycerol-3-phosphate O-acyltransferase | Glycerol-3-phosphate + Myristoyl-CoA => CoA + 1-tetradecanoyl-sn-glycerol 3-phosphate | cytosol | 2.3.1.15 | - | -
acyl-CoA:sn-glycerol-3-phosphate 1-O-acyltransferase | Glycerol-3-phosphate + strcoa => CoA + 1-octadecanoyl-sn-glycerol 3-phosphate | cytosol | 2.3.1.15 | - | -
isoheptadecanoyl-glycerol-3-phosphate O-acyltransferase | Glycerol-3-phosphate + fa11coa => CoA + 1-isoheptadecanoyl-sn-glycerol 3-phosphate | cytosol | 2.3.1.15 | - | -
isoheptadecanoyl-1-acylglycerol-3-phosphate O-acyltransferase | fa11coa + 1-isoheptadecanoyl-sn-glycerol 3-phosphate => H+ + CoA + 1,2-diisoheptadecanoyl-sn-glycerol 3-phosphate | cytosol | 2.3.1.51 | - | -
isoheptadecanoyl-phosphatidate cytidylyltransferase | CTP + 1,2-diisoheptadecanoyl-sn-glycerol 3-phosphate <=> PPi + H+ + CDP-1,2-diisoheptadecanoylglycerol | cytosol | 2.7.7.41 | - | -
anteisoheptadecanoyl-glycerol-3-phosphate O-acyltransferase | Glycerol-3-phosphate + fa12coa => CoA + 1-anteisoheptadecanoyl-sn-glycerol 3-phosphate | cytosol | 2.3.1.15 | - | -
anteisoheptadecanoyl-1-acylglycerol-3-phosphate O-acyltransferase | fa12coa + 1-anteisoheptadecanoyl-sn-glycerol 3-phosphate => H+ + CoA + 1,2-dianteisoheptadecanoyl-sn-glycerol 3-phosphate | cytosol | 2.3.1.51 | - | -
anteisoheptadecanoyl-phosphatidate cytidylyltransferase | CTP + 1,2-dianteisoheptadecanoyl-sn-glycerol 3-phosphate <=> PPi + H+ + CDP-1,2-dianteisoheptadecanoylglycerol | cytosol | 2.7.7.41 | - | -
isotetradecanoyl-glycerol-3-phosphate O-acyltransferase | Glycerol-3-phosphate + fa1coa => CoA + 1-isotetradecanoyl-sn-glycerol 3-phosphate | cytosol | 2.3.1.15 | - | -
isotetradecanoyl-1-acylglycerol-3-phosphate O-acyltransferase | fa1coa + 1-isotetradecanoyl-sn-glycerol 3-phosphate => H+ + CoA + 1,2-diisotetradecanoyl-sn-glycerol 3-phosphate | cytosol | 2.3.1.51 | - | -
isotetradecanoyl-phosphatidate cytidylyltransferase | CTP + 1,2-diisotetradecanoyl-sn-glycerol 3-phosphate <=> PPi + H+ + CDP-1,2-diisotetradecanoylglycerol | cytosol | 2.7.7.41 | - | -
isopentadecanoyl-glycerol-3-phosphate O-acyltransferase | Glycerol-3-phosphate + fa3coa => CoA + 1-isopentadecanoyl-sn-glycerol 3-phosphate | cytosol | 2.3.1.15 | - | -
isopentadecanoyl-1-acylglycerol-3-phosphate O-acyltransferase | fa3coa + 1-isopentadecanoyl-sn-glycerol 3-phosphate => H+ + CoA + 1,2-diisopentadecanoyl-sn-glycerol 3-phosphate | cytosol | 2.3.1.51 | - | -
isopentadecanoyl-phosphatidate cytidylyltransferase | CTP + 1,2-diisopentadecanoyl-sn-glycerol 3-phosphate <=> PPi + H+ + CDP-1,2-diisopentadecanoylglycerol | cytosol | 2.7.7.41 | - | -
anteisopentadecanoyl-glycerol-3-phosphate O-acyltransferase | Glycerol-3-phosphate + fa4coa => CoA + 1-anteisopentadecanoyl-sn-glycerol 3-phosphate | cytosol | 2.3.1.15 | - | -
anteisopentadecanoyl-1-acylglycerol-3-phosphate O-acyltransferase | fa4coa + 1-anteisopentadecanoyl-sn-glycerol 3-phosphate => H+ + CoA + 1,2-dianteisopentadecanoyl-sn-glycerol 3-phosphate | cytosol | 2.3.1.51 | - | -
anteisopentadecanoyl-phosphatidate cytidylyltransferase | CTP + 1,2-dianteisopentadecanoyl-sn-glycerol 3-phosphate <=> PPi + H+ + CDP-1,2-dianteisopentadecanoylglycerol | cytosol | 2.7.7.41 | - | -
isohexadecanoyl-glycerol-3-phosphate O-acyltransferase | Glycerol-3-phosphate + fa6coa => CoA + 1-isohexadecanoyl-sn-glycerol 3-phosphate | cytosol | 2.3.1.15 | - | -
isohexadecanoyl-1-acylglycerol-3-phosphate O-acyltransferase | fa6coa + 1-isohexadecanoyl-sn-glycerol 3-phosphate => H+ + CoA + 1,2-diisohexadecanoyl-sn-glycerol 3-phosphate | cytosol | 2.3.1.51 | - | -
isohexadecanoyl-phosphatidate cytidylyltransferase | CTP + 1,2-diisohexadecanoyl-sn-glycerol 3-phosphate <=> PPi + H+ + CDP-1,2-diisohexadecanoylglycerol | cytosol | 2.7.7.41 | - | -
palmitoyl-1-acylglycerol-3-phosphate O-acyltransferase | Palmitoyl-CoA + 1-hexadecanoyl-sn-glycerol 3-phosphate => CoA + 1,2-dihexadecanoyl-sn-glycerol 3-phosphate | cytosol | 2.3.1.51 | - | -
sn-Glycerol-3-phosphate:NADP+ 2-oxidoreductase | H+ + NADPH + Glycerone-phosphate => NADP + Glycerol-3-phosphate | cytosol | 1.1.1.94 | NZ_CP042582_1_5741776_5740808 | -
CDP-2-O-(3'-hydroxy)geranyl-3-O-geranyl-sn-glycerol synthase | CTP + 2-O-(3’-hydroxy)geranyl-3-O-geranyl-sn-glycerol => PPi + CDP-2-O-(3’-hydroxy)geranyl-3-O-geranyl-sn-glycerol | cytosol | 2.7.7.41 | - | -

Subsystem: CDP-diacylglycerol biosynthesis II